Pathway: Inositol phosphate metabolism - Celeribacter marinus
KEGG pathway cmar00562
Organism: Celeribacter marinus (Prokaryotes > Bacteria > Alphaproteobacteria > Celeribacter)
The steps and any description are KEGG's general ones. This genome's genes are matched to them by orthology.
Class: Metabolism > Carbohydrate metabolism

[Reactions]
  1D-myo-Inositol 3-phosphate => myo-Inositol. 1D-myo-Inositol 3-phosphate + H2O <=> myo-Inositol + Orthophosphate (R01187, EC 3.1.3.25). Catalysed by myo-inositol-1(or 4)-monophosphatase: IMCC12053_1897, IMCC12053_2552.
  Inositol 1-phosphate => myo-Inositol. Inositol 1-phosphate + H2O <=> myo-Inositol + Orthophosphate (R01185, EC 3.1.3.25). Catalysed by myo-inositol-1(or 4)-monophosphatase: IMCC12053_1897, IMCC12053_2552.
  myo-Inositol <=> 2,4,6/3,5-Pentahydroxycyclohexanone. myo-Inositol + NAD+ <=> 2,4,6/3,5-Pentahydroxycyclohexanone + NADH + H+ (R01183, EC 1.1.1.18). Catalysed by myo-inositol 2-dehydrogenase / D-chiro-inositol 1-dehydrogenase: IMCC12053_193, IMCC12053_2613, IMCC12053_2621.
  2,4,6/3,5-Pentahydroxycyclohexanone <=> 3D-3,5/4-Trihydroxycyclohexane-1,2-dione. 2,4,6/3,5-Pentahydroxycyclohexanone <=> 3D-3,5/4-Trihydroxycyclohexane-1,2-dione + H2O (R02782, EC 4.2.1.44). Catalysed by inosose dehydratase: IMCC12053_200, IMCC12053_2609, IMCC12053_2622.
  3D-3,5/4-Trihydroxycyclohexane-1,2-dione => 5-Deoxy-D-glucuronate. 3D-3,5/4-Trihydroxycyclohexane-1,2-dione + H2O <=> 5-Deoxy-D-glucuronate (R08603, EC 3.7.1.22). Catalysed by 3D-(3,5/4)-trihydroxycyclohexane-1,2-dione acylhydrolase (decyclizing): IMCC12053_199, IMCC12053_2610.
  5-Deoxy-D-glucuronate <=> 2-Deoxy-5-keto-D-gluconic acid (R08503, EC 5.3.1.30). Catalysed by 5-deoxy-glucuronate isomerase: IMCC12053_201, IMCC12053_2608.
  2-Deoxy-5-keto-D-gluconic acid => 2-Deoxy-5-keto-D-gluconic acid 6-phosphate. 2-Deoxy-5-keto-D-gluconic acid + ATP <=> 2-Deoxy-5-keto-D-gluconic acid 6-phosphate + ADP (R05661, EC 2.7.1.92). Catalysed by 5-dehydro-2-deoxygluconokinase: IMCC12053_198, IMCC12053_2611.
  3-Oxopropanoate => Acetyl-CoA. 3-Oxopropanoate + CoA + NAD+ <=> Acetyl-CoA + CO2 + NADH + H+ (R00705, EC 1.2.1.18, 1.2.1.27). Catalysed by malonate-semialdehyde dehydrogenase (acetylating) / methylmalonate-semialdehyde dehydrogenase: IMCC12053_1351.
  3-Oxopropanoate => Acetyl-CoA. 3-Oxopropanoate + CoA + NADP+ <=> Acetyl-CoA + CO2 + NADPH + H+ (R00706, EC 1.2.1.18). Catalysed by malonate-semialdehyde dehydrogenase (acetylating) / methylmalonate-semialdehyde dehydrogenase: IMCC12053_1351.
  Glycerone phosphate => D-Glyceraldehyde 3-phosphate. D-Glyceraldehyde 3-phosphate <=> Glycerone phosphate (R01015, EC 5.3.1.1). Catalysed by triosephosphate isomerase (TIM): IMCC12053_2266.
  myo-Inositol 4-phosphate => myo-Inositol. myo-Inositol 4-phosphate + H2O <=> myo-Inositol + Orthophosphate (R01186, EC 3.1.3.25). Catalysed by myo-inositol-1(or 4)-monophosphatase: IMCC12053_1897, IMCC12053_2552.
  1D-chiro-Inositol <=> 1-Keto-D-chiro-inositol. 1D-chiro-Inositol + NAD+ <=> 1-Keto-D-chiro-inositol + NADH + H+ (R09951, EC 1.1.1.369). Catalysed by myo-inositol 2-dehydrogenase / D-chiro-inositol 1-dehydrogenase: IMCC12053_193, IMCC12053_2613, IMCC12053_2621.
  1-Keto-D-chiro-inositol <=> 2,4,6/3,5-Pentahydroxycyclohexanone (R09952, EC 5.3.99.11). Catalysed by 2-keto-myo-inositol isomerase: IMCC12053_2612.

[Compounds on the reference map, across all species]
Acetyl-CoA; D-Glucose 6-phosphate; Glycerone phosphate; D-Glyceraldehyde 3-phosphate; myo-Inositol; D-Glucuronate; 3-Oxopropanoate; D-Tagaturonate; 1,2-Diacyl-sn-glycerol; 2,4,6/3,5-Pentahydroxycyclohexanone; Inositol 1-phosphate; 1-Phosphatidyl-D-myo-inositol; Phytic acid; 1D-myo-Inositol 1,4-bisphosphate; 1D-myo-Inositol 1,3,4-trisphosphate; D-myo-Inositol 1,4,5-trisphosphate; 1D-myo-Inositol 1,3,4,5-tetrakisphosphate; 1-Phosphatidyl-1D-myo-inositol 4-phosphate; 1D-myo-Inositol 1,3,4,5,6-pentakisphosphate; myo-Inositol 4-phosphate; D-Bornesitol; L-Bornesitol; 1D-myo-Inositol 3-phosphate; D-myo-Inositol 1,3-bisphosphate; D-myo-Inositol 3,4-bisphosphate; 3D-3,5/4-Trihydroxycyclohexane-1,2-dione; 1D-myo-Inositol 1,3,4,6-tetrakisphosphate; 1D-myo-Inositol 3,4,5,6-tetrakisphosphate; 1-Phosphatidyl-1D-myo-inositol 3-phosphate; D-myo-Inositol 1,2,4,5,6-pentakisphosphate; Inositol 1,2,3,5,6-pentakisphosphate; 1-Phosphatidyl-D-myo-inositol 4,5-bisphosphate; Phosphatidylinositol-3,4,5-trisphosphate; scyllo-Inositol; 2-Deoxy-5-keto-D-gluconic acid; 2-Deoxy-5-keto-D-gluconic acid 6-phosphate; 1-Phosphatidyl-1D-myo-inositol 3,4-bisphosphate; 1D-myo-Inositol 1,4,5,6-tetrakisphosphate; 1-Phosphatidyl-1D-myo-inositol 3,5-bisphosphate; 1-Phosphatidyl-1D-myo-inositol 5-phosphate; 5-Deoxy-D-glucuronate; CDP-1L-myo-inositol; Bis(1L-myo-inositol)-3,1'-phosphate 1-phosphate; 1D-chiro-Inositol; 1-Keto-D-chiro-inositol; 3-Dehydro-scyllo-inosose; 5-Dehydro-L-gluconate

[Related pathways]
  Glycolysis / Gluconeogenesis; Citrate cycle (TCA cycle); Pentose and glucuronate interconversions; Glycerophospholipid metabolism
